L-threonine biosynthesis in Salegentibacter flavus

Class: Amino-acid biosynthesis. Proteins placed by automatic annotation (unreviewed entries).

Sub-pathway: L-threonine from L-aspartate
Step 1 of 5: aspartate kinase (EC 2.7.2.4). Genes: SAMN05660413_00066 (A0A1I4XHT2), SAMN05660413_01163 (A0A1I4Z844)
  L-aspartate + ATP = 4-phospho-L-aspartate + ADP [RHEA:23776]
Step 1 of 5: aspartate kinase (EC 2.7.2.4); homoserine dehydrogenase (EC 1.1.1.3). Genes: SAMN05660413_02394 (A0A1I5BHX4)
  L-aspartate + ATP = 4-phospho-L-aspartate + ADP [RHEA:23776]
  L-homoserine + NAD(+) = L-aspartate 4-semialdehyde + NADH + H(+) [RHEA:15757]
  L-homoserine + NADP(+) = L-aspartate 4-semialdehyde + NADPH + H(+) [RHEA:15761]
Step 2 of 5: aspartate-semialdehyde dehydrogenase (EC 1.2.1.11). Genes: asd (SAMN05660413_02136, A0A1I5B082)
  L-aspartate 4-semialdehyde + phosphate + NADP(+) = 4-phospho-L-aspartate + NADPH + H(+) [RHEA:24284]
Step 3 of 5: homoserine dehydrogenase (EC 1.1.1.3). Genes: SAMN05660413_01003 (A0A1I4YXJ6)
  L-homoserine + NAD(+) = L-aspartate 4-semialdehyde + NADH + H(+) [RHEA:15757]
  L-homoserine + NADP(+) = L-aspartate 4-semialdehyde + NADPH + H(+) [RHEA:15761]
Step 4 of 5: homoserine kinase (EC 2.7.1.39). Genes: thrB (SAMN05660413_02395, A0A1I5BI65)
  L-homoserine + ATP = O-phospho-L-homoserine + ADP + H(+) [RHEA:13985]
Step 5 of 5: threonine synthase (EC 4.2.3.1). Genes: SAMN05660413_02396 (A0A1I5BI09)
  O-phospho-L-homoserine + H2O = L-threonine + phosphate [RHEA:10840]
